Clusters of the STRING functional association network
Organism: Pseudomonas koreensis
Each line gives the genes, then the name.

motA (Flagellar motor stator protein MotA); ANH96302.1 (Flagellar motor protein MotB); flgF (FlgF, with FlgB and C, makes up the proximal portion of the flagellar ); flgG (Flagellar basal-body rod protein FlgG); flgH (Flagellar basal body L-ring protein); flgI (Flagellar biosynthesis protein FlgI); ANH97239.1 (Flagellar rod assembly protein/muramidase FlgJ); ANH97240.1 (Flagellar hook-associated protein FlgK); ANH97241.1 (Flagellar hook-associated protein 3); fliE (Flagellar hook-basal body complex protein FliE); ANH97269.1 (Flagellar M-ring protein FliF); ANH97270.1 (Flagellar motor switch protein FliG); ANH97271.1 (Flagellar assembly protein FliH); fliI (Flagellar protein export ATPase FliI); ANH97273.1 (Flagellar protein FliJ); ANH97277.1 (Flagellar hook-length control protein); ANH97278.1 (Flagellar basal body-associated protein FliL); ANH97279.1 (Flagellar motor switch protein FliM); fliN (Flagellar motor switch protein FliN); fliO (Flagellar biosynthetic protein FliO); fliP (Flagellar biosynthetic protein FliP); fliQ (Flagellar export apparatus protein FliQ); ANH97284.1 (Flagellar biosynthetic protein FliR); ANH97285.1 (Flagellar biosynthesis protein FlhB); flhA (Hypothetical protein); fliA (RNA polymerase sigma factor FliA); motC (Flagellar motor protein); ANH97298.1 (Flagellar motor protein MotD); ANH99497.1 (Flagellar biosynthesis protein FlgE); ANH99498.1 (Flagellar biosynthesis protein FlgD); flgC (Flagellar basal body rod protein FlgC); flgB (Flagellar basal-body rod protein FlgB); ANH99503.1 (Flagella basal body P-ring formation protein FlgA); flgM (Flagellar biosynthesis anti-sigma factor FlgM); ANI00631.1 (Flagellar basal body-associated protein FliL) -> Cilium
motA (Flagellar motor stator protein MotA); ANH96302.1 (Flagellar motor protein MotB); flgF (FlgF, with FlgB and C, makes up the proximal portion of the flagellar ); flgG (Flagellar basal-body rod protein FlgG); flgH (Flagellar basal body L-ring protein); flgI (Flagellar biosynthesis protein FlgI); ANH97239.1 (Flagellar rod assembly protein/muramidase FlgJ); ANH97240.1 (Flagellar hook-associated protein FlgK); ANH97241.1 (Flagellar hook-associated protein 3); fliE (Flagellar hook-basal body complex protein FliE); ANH97269.1 (Flagellar M-ring protein FliF); ANH97270.1 (Flagellar motor switch protein FliG); ANH97271.1 (Flagellar assembly protein FliH); fliI (Flagellar protein export ATPase FliI); ANH97273.1 (Flagellar protein FliJ); ANH97277.1 (Flagellar hook-length control protein); ANH97278.1 (Flagellar basal body-associated protein FliL); ANH97279.1 (Flagellar motor switch protein FliM); fliN (Flagellar motor switch protein FliN); fliO (Flagellar biosynthetic protein FliO); fliP (Flagellar biosynthetic protein FliP); fliQ (Flagellar export apparatus protein FliQ); ANH97284.1 (Flagellar biosynthetic protein FliR); ANH97285.1 (Flagellar biosynthesis protein FlhB); flhA (Hypothetical protein); ANH99497.1 (Flagellar biosynthesis protein FlgE); ANH99498.1 (Flagellar biosynthesis protein FlgD); flgC (Flagellar basal body rod protein FlgC); flgB (Flagellar basal-body rod protein FlgB); ANH99503.1 (Flagella basal body P-ring formation protein FlgA) -> Cilium
flgF (FlgF, with FlgB and C, makes up the proximal portion of the flagellar ); flgG (Flagellar basal-body rod protein FlgG); flgH (Flagellar basal body L-ring protein); flgI (Flagellar biosynthesis protein FlgI); ANH97239.1 (Flagellar rod assembly protein/muramidase FlgJ); ANH97240.1 (Flagellar hook-associated protein FlgK); ANH97241.1 (Flagellar hook-associated protein 3); fliE (Flagellar hook-basal body complex protein FliE); ANH97269.1 (Flagellar M-ring protein FliF); ANH97270.1 (Flagellar motor switch protein FliG); ANH97271.1 (Flagellar assembly protein FliH); fliI (Flagellar protein export ATPase FliI); ANH97273.1 (Flagellar protein FliJ); ANH97277.1 (Flagellar hook-length control protein); ANH97279.1 (Flagellar motor switch protein FliM); fliN (Flagellar motor switch protein FliN); fliP (Flagellar biosynthetic protein FliP); fliQ (Flagellar export apparatus protein FliQ); ANH97284.1 (Flagellar biosynthetic protein FliR); ANH97285.1 (Flagellar biosynthesis protein FlhB); flhA (Hypothetical protein); ANH99497.1 (Flagellar biosynthesis protein FlgE); ANH99498.1 (Flagellar biosynthesis protein FlgD); flgC (Flagellar basal body rod protein FlgC); flgB (Flagellar basal-body rod protein FlgB) -> Cilium
flgF (FlgF, with FlgB and C, makes up the proximal portion of the flagellar ); flgG (Flagellar basal-body rod protein FlgG); flgH (Flagellar basal body L-ring protein); flgI (Flagellar biosynthesis protein FlgI); ANH97239.1 (Flagellar rod assembly protein/muramidase FlgJ); ANH97240.1 (Flagellar hook-associated protein FlgK); ANH97241.1 (Flagellar hook-associated protein 3); ANH97279.1 (Flagellar motor switch protein FliM); fliN (Flagellar motor switch protein FliN); fliP (Flagellar biosynthetic protein FliP); fliQ (Flagellar export apparatus protein FliQ); ANH97284.1 (Flagellar biosynthetic protein FliR); ANH97285.1 (Flagellar biosynthesis protein FlhB); flhA (Hypothetical protein); ANH99497.1 (Flagellar biosynthesis protein FlgE); ANH99498.1 (Flagellar biosynthesis protein FlgD); flgC (Flagellar basal body rod protein FlgC); flgB (Flagellar basal-body rod protein FlgB) -> Bacterial-type flagellum basal body, and Bacterial-type flagellum hook
flgF (FlgF, with FlgB and C, makes up the proximal portion of the flagellar ); flgG (Flagellar basal-body rod protein FlgG); flgH (Flagellar basal body L-ring protein); flgI (Flagellar biosynthesis protein FlgI); ANH97239.1 (Flagellar rod assembly protein/muramidase FlgJ); ANH97240.1 (Flagellar hook-associated protein FlgK); ANH97241.1 (Flagellar hook-associated protein 3); ANH99497.1 (Flagellar biosynthesis protein FlgE); ANH99498.1 (Flagellar biosynthesis protein FlgD); flgC (Flagellar basal body rod protein FlgC); flgB (Flagellar basal-body rod protein FlgB) -> Flagella basal body rod protein, and Bacterial-type flagellum basal body, distal rod
flgF (FlgF, with FlgB and C, makes up the proximal portion of the flagellar ); flgG (Flagellar basal-body rod protein FlgG); flgH (Flagellar basal body L-ring protein); flgI (Flagellar biosynthesis protein FlgI); ANH97239.1 (Flagellar rod assembly protein/muramidase FlgJ); ANH97240.1 (Flagellar hook-associated protein FlgK) -> Bacterial-type flagellum basal body, rod, and Amidase activity
ANH97279.1 (Flagellar motor switch protein FliM); fliN (Flagellar motor switch protein FliN); fliP (Flagellar biosynthetic protein FliP); fliQ (Flagellar export apparatus protein FliQ); ANH97284.1 (Flagellar biosynthetic protein FliR); ANH97285.1 (Flagellar biosynthesis protein FlhB) -> Type III flagellar switch regulator (C-ring) FliN C-term, and Bacterial-type flagellum assembly
fliE (Flagellar hook-basal body complex protein FliE); ANH97269.1 (Flagellar M-ring protein FliF); ANH97270.1 (Flagellar motor switch protein FliG); ANH97271.1 (Flagellar assembly protein FliH); fliI (Flagellar protein export ATPase FliI) -> Cytoskeletal motor activity
ANH97260.1 (Flagellin); ANH97261.1 (Flagellar biosynthesis protein FlaG); ANH97262.1 (Flagellar hook protein FliD); ANH97263.1 (Flagellar export chaperone FliS); ANH97264.1 (Flagellar assembly protein FliT) -> Secreted, and Bacterial flagellum biogenesis
ANH97266.1 (PAS domain-containing sensor histidine kinase); ANH97267.1 (Sigma-54-dependent Fis family transcriptional regulator); ANH97274.1 (Anti-anti-sigma factor); ANH97275.1 (Fused response regulator/phosphatase); ANH97276.1 (Histidine kinase) -> Mixed, incl. Positive regulation of chemotaxis, and STAS domain
ANH98486.1 (Hypothetical protein); ANH98487.1 (Polyvinylalcohol dehydrogenase); ANH98488.1 (Anti-anti-sigma factor); ANH98489.1 (Anti-sigma regulatory factor); ANI00965.1 (Transcriptional regulator) -> Protein serine kinase activity, and Anti-sigma factor antagonist activity
pyrH (UMP kinase); frr (Ribosome recycling factor); ANH96868.1 (Phosphatidate cytidylyltransferase); dxr (1-deoxy-D-xylulose-5-phosphate reductoisomerase); ANH96870.1 (RIP metalloprotease RseP) -> Mixed, incl. Aspartate/glutamate/uridylate kinase, and CDP-diacylglycerol metabolic process
ANH95821.1 (DNA-binding response regulator); ANH95822.1 (Histidine kinase); ANH95861.1 (Sigma-54-dependent Fis family transcriptional regulator); ANH95862.1 (PAS domain-containing sensor histidine kinase); ANH95989.1 (Histidine kinase); ANH96002.1 (Response regulator in two-component regulatory system with CusS); ANH96003.1 (Two-component sensor histidine kinase); ANH96057.1 (Two-component system response regulator OmpR); ANH96058.1 (Two-component sensor histidine kinase); ANH96368.1 (Two-component sensor histidine kinase); ANH96432.1 (DNA-binding response regulator); ANH97087.1 (DNA-binding response regulator); ANH97088.1 (Histidine kinase); ANH97585.1 (DNA-binding response regulator); ANH97752.1 (Two-component sensor histidine kinase); ANH97753.1 (DNA-binding response regulator); ANH97840.1 (Two-component sensor histidine kinase); ANH97841.1 (DNA-binding response regulator); ANH97912.1 (DNA-binding response regulator); ANH97913.1 (Two-component sensor histidine kinase); ANH98189.1 (DNA-binding response regulator); ANH98190.1 (Two-component sensor histidine kinase); ANH98238.1 (Two-component sensor histidine kinase); ANH98291.1 (Hypothetical protein); ANH98292.1 (Two-component sensor histidine kinase); ANH98293.1 (DNA-binding response regulator); ANH98294.1 (Hypothetical protein); ANH98606.1 (DNA-binding response regulator); ANH98607.1 (Two-component sensor histidine kinase); ANH98774.1 (DNA-binding response regulator); ANH98775.1 (Two-component sensor histidine kinase); ANH98850.1 (Two-component sensor histidine kinase); ANH98869.1 (Two-component system response regulator); ANH99099.1 (Response regulator in two-component regulatory system with CusS); ANH99100.1 (Two-component sensor histidine kinase); ANH99174.1 (Two-component sensor histidine kinase); ANH99175.1 (DNA-binding response regulator); ANH99450.1 (DNA-binding response regulator); ANH99451.1 (Two-component sensor histidine kinase); ANH99473.1 (Two-component sensor histidine kinase); ANH99474.1 (DNA-binding response regulator); ANH99490.1 (Histidine kinase); ANH99491.1 (DNA-binding response regulator); ANH99494.1 (Two-component sensor histidine kinase); ANH99495.1 (DNA-binding response regulator); ANH99872.1 (DNA-binding response regulator); ANH99873.1 (Two-component sensor histidine kinase); ANH99874.1 (Hypothetical protein); ANI00165.1 (Hybrid sensor histidine kinase/response regulator); ANI00389.1 (Response regulator); ANI00778.1 (Hypothetical protein); phoB (Phosphate regulon transcriptional regulatory protein PhoB); ANI00780.1 (Phosphate regulon sensor histidine kinase PhoR); ANI00781.1 (Hypothetical protein); ANI00783.1 (Two-component system response regulator) -> Two-component regulatory system, and Peptidyl-histidine modification
ANH95821.1 (DNA-binding response regulator); ANH95822.1 (Histidine kinase); ANH95861.1 (Sigma-54-dependent Fis family transcriptional regulator); ANH95862.1 (PAS domain-containing sensor histidine kinase); ANH95989.1 (Histidine kinase); ANH96002.1 (Response regulator in two-component regulatory system with CusS); ANH96003.1 (Two-component sensor histidine kinase); ANH96057.1 (Two-component system response regulator OmpR); ANH96058.1 (Two-component sensor histidine kinase); ANH96368.1 (Two-component sensor histidine kinase); ANH96432.1 (DNA-binding response regulator); ANH97087.1 (DNA-binding response regulator); ANH97088.1 (Histidine kinase); ANH97585.1 (DNA-binding response regulator); ANH97752.1 (Two-component sensor histidine kinase); ANH97753.1 (DNA-binding response regulator); ANH97840.1 (Two-component sensor histidine kinase); ANH97841.1 (DNA-binding response regulator); ANH97912.1 (DNA-binding response regulator); ANH97913.1 (Two-component sensor histidine kinase); ANH98189.1 (DNA-binding response regulator); ANH98190.1 (Two-component sensor histidine kinase); ANH98238.1 (Two-component sensor histidine kinase); ANH98606.1 (DNA-binding response regulator); ANH98607.1 (Two-component sensor histidine kinase); ANH98774.1 (DNA-binding response regulator); ANH98775.1 (Two-component sensor histidine kinase); ANH98850.1 (Two-component sensor histidine kinase); ANH98869.1 (Two-component system response regulator); ANH99099.1 (Response regulator in two-component regulatory system with CusS); ANH99100.1 (Two-component sensor histidine kinase); ANH99174.1 (Two-component sensor histidine kinase); ANH99175.1 (DNA-binding response regulator); ANH99450.1 (DNA-binding response regulator); ANH99451.1 (Two-component sensor histidine kinase); ANH99473.1 (Two-component sensor histidine kinase); ANH99474.1 (DNA-binding response regulator); ANH99490.1 (Histidine kinase); ANH99491.1 (DNA-binding response regulator); ANH99494.1 (Two-component sensor histidine kinase); ANH99495.1 (DNA-binding response regulator); ANH99872.1 (DNA-binding response regulator); ANH99873.1 (Two-component sensor histidine kinase); ANH99874.1 (Hypothetical protein); ANI00165.1 (Hybrid sensor histidine kinase/response regulator); ANI00389.1 (Response regulator); ANI00783.1 (Two-component system response regulator) -> Two-component regulatory system, and Peptidyl-histidine modification
ANH95821.1 (DNA-binding response regulator); ANH95822.1 (Histidine kinase); ANH95989.1 (Histidine kinase); ANH96002.1 (Response regulator in two-component regulatory system with CusS); ANH96003.1 (Two-component sensor histidine kinase); ANH96057.1 (Two-component system response regulator OmpR); ANH96058.1 (Two-component sensor histidine kinase); ANH96368.1 (Two-component sensor histidine kinase); ANH96432.1 (DNA-binding response regulator); ANH97087.1 (DNA-binding response regulator); ANH97088.1 (Histidine kinase); ANH97585.1 (DNA-binding response regulator); ANH97752.1 (Two-component sensor histidine kinase); ANH97753.1 (DNA-binding response regulator); ANH97840.1 (Two-component sensor histidine kinase); ANH97841.1 (DNA-binding response regulator); ANH97912.1 (DNA-binding response regulator); ANH97913.1 (Two-component sensor histidine kinase); ANH98189.1 (DNA-binding response regulator); ANH98190.1 (Two-component sensor histidine kinase); ANH98238.1 (Two-component sensor histidine kinase); ANH98606.1 (DNA-binding response regulator); ANH98607.1 (Two-component sensor histidine kinase); ANH98774.1 (DNA-binding response regulator); ANH98775.1 (Two-component sensor histidine kinase); ANH98850.1 (Two-component sensor histidine kinase); ANH98869.1 (Two-component system response regulator); ANH99099.1 (Response regulator in two-component regulatory system with CusS); ANH99100.1 (Two-component sensor histidine kinase); ANH99174.1 (Two-component sensor histidine kinase); ANH99175.1 (DNA-binding response regulator); ANH99450.1 (DNA-binding response regulator); ANH99451.1 (Two-component sensor histidine kinase); ANH99473.1 (Two-component sensor histidine kinase); ANH99474.1 (DNA-binding response regulator); ANH99490.1 (Histidine kinase); ANH99491.1 (DNA-binding response regulator); ANH99494.1 (Two-component sensor histidine kinase); ANH99495.1 (DNA-binding response regulator); ANI00165.1 (Hybrid sensor histidine kinase/response regulator); ANI00389.1 (Response regulator); ANI00783.1 (Two-component system response regulator) -> Two-component regulatory system, and Two-component sensor kinase N-terminal
ANH95821.1 (DNA-binding response regulator); ANH95822.1 (Histidine kinase); ANH95989.1 (Histidine kinase); ANH96002.1 (Response regulator in two-component regulatory system with CusS); ANH96003.1 (Two-component sensor histidine kinase); ANH96368.1 (Two-component sensor histidine kinase); ANH96432.1 (DNA-binding response regulator); ANH97087.1 (DNA-binding response regulator); ANH97088.1 (Histidine kinase); ANH97585.1 (DNA-binding response regulator); ANH97752.1 (Two-component sensor histidine kinase); ANH97753.1 (DNA-binding response regulator); ANH97840.1 (Two-component sensor histidine kinase); ANH97841.1 (DNA-binding response regulator); ANH97912.1 (DNA-binding response regulator); ANH97913.1 (Two-component sensor histidine kinase); ANH98189.1 (DNA-binding response regulator); ANH98190.1 (Two-component sensor histidine kinase); ANH98606.1 (DNA-binding response regulator); ANH98607.1 (Two-component sensor histidine kinase); ANH98850.1 (Two-component sensor histidine kinase); ANH98869.1 (Two-component system response regulator); ANH99099.1 (Response regulator in two-component regulatory system with CusS); ANH99100.1 (Two-component sensor histidine kinase); ANH99174.1 (Two-component sensor histidine kinase); ANH99175.1 (DNA-binding response regulator); ANH99450.1 (DNA-binding response regulator); ANH99451.1 (Two-component sensor histidine kinase); ANH99473.1 (Two-component sensor histidine kinase); ANH99474.1 (DNA-binding response regulator); ANH99494.1 (Two-component sensor histidine kinase); ANH99495.1 (DNA-binding response regulator); ANI00165.1 (Hybrid sensor histidine kinase/response regulator); ANI00389.1 (Response regulator); ANI00783.1 (Two-component system response regulator) -> Two-component regulatory system, and Two-component sensor kinase N-terminal
ANH95821.1 (DNA-binding response regulator); ANH95822.1 (Histidine kinase); ANH95989.1 (Histidine kinase); ANH96368.1 (Two-component sensor histidine kinase); ANH96432.1 (DNA-binding response regulator); ANH97585.1 (DNA-binding response regulator); ANH97840.1 (Two-component sensor histidine kinase); ANH97841.1 (DNA-binding response regulator); ANH97912.1 (DNA-binding response regulator); ANH97913.1 (Two-component sensor histidine kinase); ANH98189.1 (DNA-binding response regulator); ANH98190.1 (Two-component sensor histidine kinase); ANH98850.1 (Two-component sensor histidine kinase); ANH98869.1 (Two-component system response regulator); ANH99174.1 (Two-component sensor histidine kinase); ANH99175.1 (DNA-binding response regulator); ANH99450.1 (DNA-binding response regulator); ANH99451.1 (Two-component sensor histidine kinase); ANH99473.1 (Two-component sensor histidine kinase); ANH99474.1 (DNA-binding response regulator); ANH99494.1 (Two-component sensor histidine kinase); ANH99495.1 (DNA-binding response regulator); ANI00165.1 (Hybrid sensor histidine kinase/response regulator); ANI00389.1 (Response regulator); ANI00783.1 (Two-component system response regulator) -> Two-component regulatory system, and 7TMR-DISM extracellular 2
ANH95989.1 (Histidine kinase); ANH96432.1 (DNA-binding response regulator); ANH97585.1 (DNA-binding response regulator); ANH97840.1 (Two-component sensor histidine kinase); ANH97841.1 (DNA-binding response regulator); ANH98189.1 (DNA-binding response regulator); ANH98190.1 (Two-component sensor histidine kinase); ANH98850.1 (Two-component sensor histidine kinase); ANH98869.1 (Two-component system response regulator); ANH99174.1 (Two-component sensor histidine kinase); ANH99175.1 (DNA-binding response regulator) -> Mixed, incl. Two-component regulatory system, and Regulation of cell adhesion
ANH95989.1 (Histidine kinase); ANH96432.1 (DNA-binding response regulator); ANH97840.1 (Two-component sensor histidine kinase); ANH97841.1 (DNA-binding response regulator); ANH98850.1 (Two-component sensor histidine kinase); ANH98869.1 (Two-component system response regulator) -> Mixed, incl. Regulation of cell adhesion, and HDOD domain
ANH95821.1 (DNA-binding response regulator); ANH95822.1 (Histidine kinase); ANH96368.1 (Two-component sensor histidine kinase); ANH97912.1 (DNA-binding response regulator); ANH97913.1 (Two-component sensor histidine kinase); ANH99450.1 (DNA-binding response regulator); ANH99451.1 (Two-component sensor histidine kinase); ANH99473.1 (Two-component sensor histidine kinase); ANH99474.1 (DNA-binding response regulator); ANI00165.1 (Hybrid sensor histidine kinase/response regulator); ANI00389.1 (Response regulator); ANI00783.1 (Two-component system response regulator) -> Two-component regulatory system, and 7TMR-DISM extracellular 2
ANH96368.1 (Two-component sensor histidine kinase); ANH97912.1 (DNA-binding response regulator); ANH97913.1 (Two-component sensor histidine kinase); ANH99473.1 (Two-component sensor histidine kinase); ANH99474.1 (DNA-binding response regulator); ANI00165.1 (Hybrid sensor histidine kinase/response regulator); ANI00783.1 (Two-component system response regulator) -> 7TMR-DISM extracellular 2, and Two-component regulatory system
ANH95821.1 (DNA-binding response regulator); ANH95822.1 (Histidine kinase); ANH99450.1 (DNA-binding response regulator); ANH99451.1 (Two-component sensor histidine kinase); ANI00389.1 (Response regulator) -> Protein autophosphorylation, and Transcriptional regulatory protein, C terminal
ANH97087.1 (DNA-binding response regulator); ANH97088.1 (Histidine kinase); ANH97752.1 (Two-component sensor histidine kinase); ANH97753.1 (DNA-binding response regulator); ANH98606.1 (DNA-binding response regulator); ANH98607.1 (Two-component sensor histidine kinase) -> Two-component sensor kinase N-terminal, and Transcriptional regulatory protein, C terminal
ANH96057.1 (Two-component system response regulator OmpR); ANH96058.1 (Two-component sensor histidine kinase); ANH98238.1 (Two-component sensor histidine kinase); ANH99490.1 (Histidine kinase); ANH99491.1 (DNA-binding response regulator) -> Positive regulation of proteolysis, and Two-component regulatory system
ANH98431.1 (DNA-binding response regulator); ANH98589.1 (DNA-binding response regulator); ANH99197.1 (Two-component sensor histidine kinase); ANH99198.1 (DNA-binding response regulator); ANI01034.1 (DNA-binding response regulator); ANI00337.1 (Histidine kinase) -> Helix_turn_helix, Lux Regulon, and Protein dimerization activity
ntrC (Nitrogen regulation protein NR(I)); ANH96134.1 (PAS domain-containing sensor histidine kinase); glnE (Bifunctional glutamine synthetase adenylyltransferase/deadenyltransfer); ANH96634.1 (RNA polymerase factor sigma-54); glnD ([protein-PII] uridylyltransferase); ANH97234.1 (AAA family ATPase); ANH97265.1 (Sigma-54-dependent Fis family transcriptional regulator); ANH97744.1 (Undecaprenyl-diphosphatase UppP); ANH97745.1 (Sigma-54-dependent Fis family transcriptional regulator); ANH98401.1 (Fis family transcriptional regulator); ANH98402.1 (Hypothetical protein); ANH99155.1 (Fis family transcriptional regulator); ANH99208.1 (Ammonium transporter); ANH99633.1 (DUF5064 domain-containing protein); ANH99634.1 (Fis family transcriptional regulator); ANI00687.1 (Hypothetical protein); ANI00688.1 (Ammonia channel protein); glnK (Transcriptional regulator); ANI00761.1 (Sigma-54-dependent Fis family transcriptional regulator) -> Mixed, incl. Regulation of nitrogen utilization, and Ammonium Transporter Family
ntrC (Nitrogen regulation protein NR(I)); ANH96134.1 (PAS domain-containing sensor histidine kinase); ANH96634.1 (RNA polymerase factor sigma-54); ANH97234.1 (AAA family ATPase); ANH97265.1 (Sigma-54-dependent Fis family transcriptional regulator); ANH97744.1 (Undecaprenyl-diphosphatase UppP); ANH97745.1 (Sigma-54-dependent Fis family transcriptional regulator); ANH98401.1 (Fis family transcriptional regulator); ANH98402.1 (Hypothetical protein); ANH99155.1 (Fis family transcriptional regulator); ANI00761.1 (Sigma-54-dependent Fis family transcriptional regulator) -> Mixed, incl. Bacterial regulatory protein, Fis family, and GAF domain
ntrC (Nitrogen regulation protein NR(I)); ANH96134.1 (PAS domain-containing sensor histidine kinase); ANH96634.1 (RNA polymerase factor sigma-54); ANH97265.1 (Sigma-54-dependent Fis family transcriptional regulator); ANI00761.1 (Sigma-54-dependent Fis family transcriptional regulator) -> Bacterial regulatory protein, Fis family, and DNA-directed RNA polymerase
glnE (Bifunctional glutamine synthetase adenylyltransferase/deadenyltransfer); glnD ([protein-PII] uridylyltransferase); ANH99208.1 (Ammonium transporter); ANI00688.1 (Ammonia channel protein); glnK (Transcriptional regulator) -> Ammonium Transporter Family, and GlnD PII-uridylyltransferase
ANH99774.1 (Two-component sensor histidine kinase); ANH99775.1 (Fis family transcriptional regulator); ANH99776.1 (Hypothetical protein); ANH99777.1 (Arginase); ANH99778.1 (Transporter); ANH99779.1 (Transporter); ANH99780.1 (Fatty acid desaturase); ANH99781.1 (Structural protein MipA); ANH99782.1 (2,3-diketo-5-methylthio-1-phosphopentane phosphatase); ANH99783.1 (Adenosylmethionine-8-amino-7-oxononanoate aminotransferase); ANH99784.1 (Alpha/beta hydrolase); ANH99785.1 (Hypothetical protein); ANH99786.1 (Two-component sensor histidine kinase); ANH99787.1 (Sigma-54-dependent Fis family transcriptional regulator) -> Mixed, incl. Carbohydrate derivative transmembrane transporter activity, and Bacterial regulatory protein, Fis family
